Amino acid metabolism > biosynthesis > glutamate family > glutamate-derived amino acids > ornithine > N2-acetylornithine deacetylase
Musa acuminata, MapMan bin assignment (PLAZA 5.0)

Identifier: 4.1.1.1.1.6
Parent bin: Amino acid metabolism > biosynthesis > glutamate family > glutamate-derived amino acids > ornithine

Genes assigned to this bin (1):
- Ma11_g00030
